# Glycine, serine and threonine metabolism - Thauera sinica
KEGG pathway thk00260
Organism: Thauera sinica (Prokaryotes > Bacteria > Betaproteobacteria > Thauera)
The steps and any description are KEGG's general ones. This genome's genes are matched to them by orthology.
Class: Metabolism > Amino acid metabolism

[Threonine biosynthesis, aspartate => homoserine => threonine (module M00018, complete in this genome)]
1) L-Aspartate => 4-Phospho-L-aspartate. ATP + L-Aspartate <=> ADP + 4-Phospho-L-aspartate (R00480, EC 2.7.2.4). Catalysed by aspartate kinase: CCZ27_04050.
2) 4-Phospho-L-aspartate => L-Aspartate 4-semialdehyde. L-Aspartate 4-semialdehyde + Orthophosphate + NADP+ <=> 4-Phospho-L-aspartate + NADPH + H+ (R02291, EC 1.2.1.11). Catalysed by aspartate-semialdehyde dehydrogenase: asd (CCZ27_04400).
3) L-Aspartate 4-semialdehyde <=> L-Homoserine. L-Homoserine + NAD+ <=> L-Aspartate 4-semialdehyde + NADH + H+ (R01773, EC 1.1.1.3). Catalysed by homoserine dehydrogenase: CCZ27_06980. Alternatively: L-Homoserine + NADP+ <=> L-Aspartate 4-semialdehyde + NADPH + H+ (R01775, EC 1.1.1.3). Catalysed by homoserine dehydrogenase: CCZ27_06980.
4) L-Homoserine => O-Phospho-L-homoserine. ATP + L-Homoserine <=> ADP + O-Phospho-L-homoserine (R01771, EC 2.7.1.39). Catalysed by phosphoserine / homoserine phosphotransferase: CCZ27_17460; homoserine kinase type II: CCZ27_21865.
5) O-Phospho-L-homoserine => L-Threonine. O-Phospho-L-homoserine + H2O <=> L-Threonine + Orthophosphate (R01466, EC 4.2.3.1). Catalysed by threonine synthase: CCZ27_07045.

[Glycine cleavage system (module M00621, complete in this genome)]
1) Glycine + Lipoylprotein <=> [Protein]-S8-aminomethyldihydrolipoyllysine + CO2 (R03425, EC 1.4.4.2). Catalysed by glycine cleavage system P protein (glycine dehydrogenase): gcvP (CCZ27_12055).
2) [Protein]-S8-aminomethyldihydrolipoyllysine + Tetrahydrofolate <=> Dihydrolipoylprotein + 5,10-Methylenetetrahydrofolate + Ammonia (R04125, EC 2.1.2.10). Catalysed by glycine cleavage system T protein (aminomethyltransferase): gcvT (CCZ27_06230).
3) Dihydrolipoylprotein => Lipoylprotein. Dihydrolipoylprotein + NAD+ <=> Lipoylprotein + NADH + H+ (R03815, EC 1.8.1.4). Catalysed by dihydrolipoyl dehydrogenase: lpdA (CCZ27_06470), lpdA (CCZ27_12020), CCZ27_18725.
4) From the substrate of step 2: Glycine + Tetrahydrofolate => Ammonia + 5,10-Methylenetetrahydrofolate. Glycine + Tetrahydrofolate + NAD+ <=> 5,10-Methylenetetrahydrofolate + Ammonia + CO2 + NADH + H+ (R01221, EC 1.4.1.27). Catalysed by glycine cleavage system P protein (glycine dehydrogenase): gcvP; dihydrolipoyl dehydrogenase: lpdA, CCZ27_18725; glycine cleavage system T protein (aminomethyltransferase): gcvT; glycine cleavage system H protein: gcvH (CCZ27_12050), CCZ27_20420.

[Serine biosynthesis, glycerate-3P => serine (module M00020, partly present)]
1) 3-Phospho-D-glycerate <=> 3-Phosphonooxypyruvate. Reaction R01513. No gene is listed for this step.
2) 3-Phosphonooxypyruvate <=> O-Phospho-L-serine. O-Phospho-L-serine + 2-Oxoglutarate <=> 3-Phosphonooxypyruvate + L-Glutamate (R04173, EC 2.6.1.52). Catalysed by phosphoserine aminotransferase: CCZ27_04720.
3) O-Phospho-L-serine => L-Serine. O-Phospho-L-serine + H2O <=> L-Serine + Orthophosphate (R00582, EC 3.1.3.3). Catalysed by phosphoserine phosphatase: serB (CCZ27_07735); phosphoserine / homoserine phosphotransferase: CCZ27_17460.

[Further reactions]
  L-Aspartate 4-semialdehyde => L-2,4-Diaminobutanoate. L-Glutamate + L-Aspartate 4-semialdehyde <=> 2-Oxoglutarate + L-2,4-Diaminobutanoate (R06977, EC 2.6.1.76). Catalysed by diaminobutyrate-2-oxoglutarate transaminase: CCZ27_04205, CCZ27_04215.
  Glycine <=> L-Serine. 5,10-Methylenetetrahydrofolate + Glycine + H2O <=> Tetrahydrofolate + L-Serine (R00945, EC 2.1.2.1). Catalysed by glycine hydroxymethyltransferase: glyA (CCZ27_13670).
  L-Serine => Pyruvate. L-Serine <=> Pyruvate + Ammonia (R00220, EC 4.3.1.19). Catalysed by threonine dehydratase: CCZ27_16025, ilvA (CCZ27_16865).
  L-Threonine => 2-Oxobutanoate. L-Threonine <=> 2-Oxobutanoate + Ammonia (R00996, EC 4.3.1.19). Catalysed by threonine dehydratase: CCZ27_16025, ilvA.
  L-Serine <=> D-Serine (R00589, EC 5.1.1.10). Catalysed by amino-acid racemase: CCZ27_03930.
  L-Serine => Phosphatidylserine. CDP-diacylglycerol + L-Serine <=> CMP + Phosphatidylserine (R01800, EC 2.7.8.8). Catalysed by CDP-diacylglycerol---serine O-phosphatidyltransferase: pssA (CCZ27_03805).
  L-Serine => L-Tryptophan. L-Serine + Indoleglycerol phosphate <=> L-Tryptophan + D-Glyceraldehyde 3-phosphate + H2O (R02722, EC 4.2.1.20). Catalysed by tryptophan synthase alpha chain: CCZ27_04430; tryptophan synthase beta chain: trpB (CCZ27_04425); tryptophan synthase beta chain: CCZ27_00050.
  D-Glycerate => 2-Phospho-D-glycerate. D-Glycerate + ATP <=> 2-Phospho-D-glycerate + ADP (R08572, EC 2.7.1.165). Catalysed by glycerate 2-kinase: CCZ27_15390.
  2-Phospho-D-glycerate <=> 3-Phospho-D-glycerate (R01518, EC 5.4.2.11, 5.4.2.12). Catalysed by 2,3-bisphosphoglycerate-independent phosphoglycerate mutase: CCZ27_20135; 2,3-bisphosphoglycerate-dependent phosphoglycerate mutase: CCZ27_13665.

[Modules complete in this genome]
  Threonine biosynthesis, aspartate => homoserine => threonine (M00018)
  Glycine cleavage system (M00621)
